Protein biosynthesis > organelle machinery > mitochondrial ribosome biogenesis > large ribosomal subunit proteome > component uL6m
Glycine max, MapMan bin assignment (MapMan store resource 533)

Identifier: 17.6.1.2.6
Parent bin: Protein biosynthesis > organelle machinery > mitochondrial ribosome biogenesis > large ribosomal subunit proteome

Genes assigned to this bin (3):
- LOC100780944 (60S ribosomal protein L6, mitochondrial)
- LOC100527168 (60S ribosomal protein L6)
- LOC100811303 (60S ribosomal protein L6, mitochondrial-like)
